Autophagy - animal - Pieris rapae (cabbage white)
KEGG pathway prap04140
Organism: Pieris rapae (cabbage white) (Eukaryotes > Animals > Insects > Lepidoptera)
Derived from the reference map by orthology, which does not show that the pathway is active here.
Class: Cellular Processes > Transport and catabolism

## Interactions and regulation (reference wiring, genes placed by orthology)
The complex of 110996929 [IGF1R] + Ilp3/110999357 [INS] activates chico.
The complex of 110996929 [IGF1R] + Ilp3/110999357 [INS] indirectly activates Ras85D/Ras64B/110997177 [MRAS].
chico activates Pi3K92E/Pi3K21B.
Pi3K92E/Pi3K21B activates Phosphatidylinositol-3,4,5-trisphosphate by phosphorylation.
Phosphatidylinositol-3,4,5-trisphosphate activates Pdk1.
Pdk1 activates Akt by phosphorylation.
Akt inhibits the complex of gig + Tsc1 by phosphorylation.
The complex of gig + Tsc1 inhibits Rheb.
Rheb activates the complex of raptor + TOR1/mTor + Lst8.
The complex of raptor + TOR1/mTor + Lst8 activates Tap42 and S6k.
The complex of raptor + TOR1/mTor + Lst8 inhibits Atg1 and 110999590 [ATG13] by phosphorylation.
S6k indirectly inhibits chico.
Tap42 activates mts.
mts inhibits Atg1 by dephosphorylation.
Atg1 activates 110997534 [ATG2], Atg17, 110999590 [ATG13], Atg6 and 111000340 [AMBRA1] by phosphorylation.
Atg1 activates Atg14.
110999590 [ATG13] activates Atg9, Atg14 and Tango5.
110999590 [ATG13] binds Atg17.
Atg17 activates Atg16.
Tango5 activates Atg6.
Atg6 activates 110998295 [NRBF2] and Pi3K59F.
110998295 [NRBF2] activates Pi3K59F.
Pi3K59F activates 1-Phosphatidyl-D-myo-inositol by phosphorylation.
Atg14 activates 110998295 [NRBF2].
Atg14 binds Atg6.
110997534 [ATG2] binds 110997974 [WIPI1_2]/110996617 [WDR45]/110997066 [WDR45].
110997974 [WIPI1_2]/110996617 [WDR45]/110997066 [WDR45] activates Atg16.
111000340 [AMBRA1] activates Atg6 by phosphorylation.
111000340 [AMBRA1] activates 111001407 [TRAF6].
111001407 [TRAF6] activates Atg1 by ubiquitination.
Ras85D/Ras64B/110997177 [MRAS] indirectly activates Pdk1.
Pten inhibits Phosphatidylinositol-3,4,5-trisphosphate by dephosphorylation.
Dsor1 activates rl by phosphorylation.
rl activates the complex of gig + Tsc1 by phosphorylation.
Rab8/Rab39 binds GDP.
Rab8/Rab39 binds GTP.
Rab8/Rab39 activates 110994780 [SQSTM1].
110994150 [HIF1A] indirectly activates BNIP3.
BNIP3 inhibits Rheb.
The complex of RagA-B + RagC-D activates the complex of raptor + TOR1/mTor + Lst8.
Lst8 binds TOR1/mTor.
Lkb1 activates AMPKalpha by phosphorylation.
AMPKalpha activates the complex of gig + Tsc1 by phosphorylation.
AMPKalpha inhibits raptor by phosphorylation.
raptor binds TOR1/mTor.
110997100 [CAMKK2] activates AMPKalpha by phosphorylation.
Tak1 activates AMPKalpha by phosphorylation.
Pka-C1 group (Pka-C1, 110992558 [PKA], 110992559 [PKA], 110992560 [PKA], 110994192 [PKA]) inhibits AMPKalpha, Atg1, 110999590 [ATG13] and Atg8/110993027 [MAP1LC] by phosphorylation.
Itpr inhibits Atg6.
Syx17 activates Atg14.
Spt20 activates Atg9.
Uvrag indirectly inhibits Atg14.
Uvrag activates Atg6.
Ire1 indirectly activates bsk.
PEK activates eIF2alpha by phosphorylation.
Gcn2 activates eIF2alpha by phosphorylation.
Dsp1 activates Atg6.
Vps15 activates Pi3K59F.
110998292 [MTMR3_4] inhibits 1-Phosphatidyl-1D-myo-inositol 3-phosphate by dephosphorylation.
1-Phosphatidyl-1D-myo-inositol 3-phosphate activates 110997974 [WIPI1_2]/110996617 [WDR45]/110997066 [WDR45].
Atg7 activates Atg12 and Atg8/110993027 [MAP1LC].
Atg12 binds Atg5.
Atg10 activates Atg12.
Atg16 binds the complex of Atg5 + Atg12.
110996843 [RAB33B] activates Atg16.
The complex of Atg12 + Atg5 + Atg16 activates Atg3.
The complex of Atg12 + Atg5 + Atg16 indirectly activates Atg8/110993027 [MAP1LC].
Atg3 activates Atg8/110993027 [MAP1LC].
Atg4a/Atg4b activates Atg8/110993027 [MAP1LC].
Phosphatidylethanolamine binds Atg8/110993027 [MAP1LC].
Atg8/110993027 [MAP1LC] binds bchs/110994780 [SQSTM1].
bchs/110994780 [SQSTM1] binds RpL40 group (RpL40, RpS27A, 111003629 [UBB_C], 123689177 [UBB_C]).
Syx17 binds Snap29.
Ykt6 binds Snap29.
Atg8/110993027 [MAP1LC] binds 110999502 [EPG5], 111001187 [PLEKHM1], Vps11 group (Vps11, Vps16A, dor, car, Vps39, lt), Bruce and Grasp65.
110999502 [EPG5] binds Rab7.
Grasp65 binds 111004490 [LAMP1_2].
Vps11 group binds Rab7.
111001187 [PLEKHM1] binds Rab7.

## Genes
110999357: insulin-related peptide 4-like [K04526]
Ilp3 (110992988): bombyxin B-1 homolog [K04526]
110996929: insulin-like growth factor 1 receptor isoform X1 [K05087; EC 2.7.10.1]
chico (110993911): uncharacterized protein LOC110993911 isoform X1 [K16172]
Pi3K92E (110995586): phosphatidylinositol 4,5-bisphosphate 3-kinase catalytic subunit delta isoform [K00922; EC 2.7.1.153]
Pi3K21B (110992252): phosphatidylinositol 3-kinase regulatory subunit gamma [K02649]
Pdk1 (111003009): 3-phosphoinositide-dependent protein kinase 1 [K06276; EC 2.7.11.1]
Akt (110991938): RAC serine/threonine-protein kinase [K04456; EC 2.7.11.1]
Pten (110993954): phosphatidylinositol 3,4,5-trisphosphate 3-phosphatase and dual-specificity protein phosphatase PTEN isoform X1 [K01110; EC 3.1.3.16, 3.1.3.48, 3.1.3.67]
Ras85D (111003241): GTPase HRas [K07827]
110997177: ras-related protein M-Ras isoform X2 [K07831]
Ras64B (110998611): ras-like protein 2 isoform X1 [K07830]
Dsor1 (111004260): dual specificity mitogen-activated protein kinase kinase dSOR1 [K04368; EC 2.7.12.2]
rl (110996883): mitogen-activated protein kinase 1 [K04371; EC 2.7.11.24]
110994150: hypoxia-inducible factor 1-alpha isoform X1 [K08268]
gig (111002360): tuberin isoform X2 [K07207]
Tsc1 (111000914): hamartin isoform X2 [K07206]
BNIP3 (110992545): BCL2/adenovirus E1B 19 kDa protein-interacting protein 3 isoform X1 [K15464]
Rheb (110995865): GTP-binding protein Rheb homolog [K07208]
raptor (111002364): regulatory-associated protein of mTOR [K07204]
TOR1 (111003612): serine/threonine-protein kinase mTOR [K07203; EC 2.7.11.1]
mTor (111003763): serine/threonine-protein kinase mTOR [K07203; EC 2.7.11.1]
Lst8 (110994559): target of rapamycin complex subunit lst8 [K08266]
S6k (110996455): ribosomal protein S6 kinase beta-2 [K04688; EC 2.7.11.1]
Tap42 (110994982): immunoglobulin-binding protein 1 [K17606]
mts (110995428): serine/threonine-protein phosphatase 2A catalytic subunit beta isoform [K04382; EC 3.1.3.16]
Atg1 (110995139): serine/threonine-protein kinase unc-51 isoform X1 [K08269; EC 2.7.11.1]
110999590: autophagy-related protein 13 homolog [K08331]
Atg17 (110998751): RB1-inducible coiled-coil protein 1 isoform X1 [K17589]
110997534: autophagy-related protein 2 homolog A [K17906]
110997974: WD repeat domain phosphoinositide-interacting protein 2 isoform X1 [K17908]
110996617: WD repeat domain phosphoinositide-interacting protein 3 [K22991]
110997066: WD repeat domain phosphoinositide-interacting protein 4 isoform X1 [K22991]
Atg9 (110997371): autophagy-related protein 9A [K17907]
Spt20 (110996571): transcription factor SPT20 homolog isoform X1 [K21245]
Rab8 (110994285): ras-related protein Rab-8A isoform X1 [K07901]
Rab39 (110999712): ras-related protein Rab-39B [K07925]
110994780: sequestosome-1 isoform X1 [K14381]
IKKepsilon (110994808): serine/threonine-protein kinase TBK1 [K05410; EC 2.7.11.10]
Rab1 (110991989): ras-related protein Rab-1A [K07874]
RagA-B (110997121): ras-related GTP-binding protein A [K16185]
RagC-D (110994868): ras-related GTP-binding protein C [K16186]
Lkb1 (110996788): serine/threonine-protein kinase STK11 isoform X1 [K07298; EC 2.7.11.1]
AMPKalpha (110991484): 5'-AMP-activated protein kinase catalytic subunit alpha-2 [K07198; EC 2.7.11.31]
110992558: cAMP-dependent protein kinase catalytic subunit alpha-like [K04345; EC 2.7.11.11]
110992559: cAMP-dependent protein kinase catalytic subunit 1-like [K04345; EC 2.7.11.11]
110992560: cAMP-dependent protein kinase catalytic subunit beta-like [K04345; EC 2.7.11.11]
Pka-C1 (110992626): cAMP-dependent protein kinase catalytic subunit 1 [K04345; EC 2.7.11.11]
110994192: cAMP-dependent protein kinase catalytic subunit 1-like [K04345; EC 2.7.11.11]
bsk (110999109): stress-activated protein kinase JNK isoform X1 [K04440; EC 2.7.11.24]
Atg6 (110997779): beclin-1-like protein [K08334]
110998295: nuclear receptor-binding factor 2-like [K21246]
Vps15 (110996778): phosphoinositide 3-kinase regulatory subunit 4 [K08333; EC 2.7.11.1]
Pi3K59F (111001008): phosphatidylinositol 3-kinase catalytic subunit type 3 isoform X1 [K00914; EC 2.7.1.137]
Atg14 (110991308): beclin 1-associated autophagy-related key regulator isoform X1 [K17889]
111000340: uncharacterized protein LOC111000340 isoform X1 [K17985]
111001407: TNF receptor-associated factor 6-A isoform X1 [K03175; EC 2.3.2.27]
Tango5 (110993156): vacuole membrane protein 1 [K21248]
Syx17 (111003965): uncharacterized protein LOC111003965 isoform X1 [K08491]
Uvrag (111000524): uncharacterized protein LOC111000524 [K21249]
110997100: calcium/calmodulin-dependent protein kinase kinase 2 isoform X1 [K07359; EC 2.7.11.17]
Tak1 (110998182): mitogen-activated protein kinase kinase kinase 7 [K04427; EC 2.7.11.25]
Ire1 (111004253): serine/threonine-protein kinase/endoribonuclease IRE1 [K08852; EC 2.7.11.1, 3.1.26.-]
Itpr (110993872): inositol 1,4,5-trisphosphate receptor isoform X2 [K04958]
Dsp1 (111001226): high mobility group protein DSP1 isoform X1 [K10802]
PEK (110993046): eukaryotic translation initiation factor 2-alpha kinase isoform X1 [K08860; EC 2.7.11.1]
Gcn2 (110994156): eIF-2-alpha kinase GCN2 [K16196; EC 2.7.11.1]
eIF2alpha (111000644): eukaryotic translation initiation factor 2 subunit 1 [K03237]
110998292: myotubularin-related protein 4 [K18082; EC 3.1.3.48, 3.1.3.64, 3.1.3.95]
Atg12 (111002829): autophagy protein 12-like [K08336]
Atg5 (111004243): autophagy protein 5 [K08339]
Atg16 (110995297): autophagy-related protein 16 isoform X1 [K17890]
Atg7 (111004437): ubiquitin-like modifier-activating enzyme ATG7 [K08337]
Atg10 (111003695): ubiquitin-like-conjugating enzyme ATG10 [K17888]
Atg3 (110997815): ubiquitin-like-conjugating enzyme ATG3 [K08343]
110996843: putative Ras-related protein Rab-33 [K07920]
Atg8 (110992141): gamma-aminobutyric acid receptor-associated protein [K08341]
110993027: uncharacterized protein LOC110993027 isoform X1 [K10435]
Atg4a (110994234): cysteine protease ATG4B [K08342; EC 3.4.22.-]
Atg4b (110997456): cysteine protease ATG4D [K08342; EC 3.4.22.-]
bchs (110993991): WD repeat and FYVE domain-containing protein 3 isoform X1 [K22262]
RpL40 (110998737): ubiquitin-60S ribosomal protein L40 [K02927]
RpS27A (110999767): ubiquitin-40S ribosomal protein S27a [K02977]
111003629: polyubiquitin-C [K08770]
123689177: LOW QUALITY PROTEIN: polyubiquitin-like [K08770]
Snap29 (111004341): synaptosomal-associated protein 29 [K08509]
Ykt6 (110991360): synaptobrevin homolog YKT6 [K08516]
110999502: uncharacterized protein LOC110999502 isoform X1 [K23883]
111001187: uncharacterized protein LOC111001187 [K23282]
Vps11 (110995431): vacuolar protein sorting-associated protein 11 homolog [K20179]
Vps16A (110998752): vacuolar protein sorting-associated protein 16 homolog [K20180]
dor (111000113): vacuolar protein sorting-associated protein 18 homolog isoform X2 [K20181]
car (111004360): vacuolar protein sorting-associated protein 33A [K20182]
Vps39 (110992990): vam6/Vps39-like protein [K20183]
lt (111002372): vacuolar protein sorting-associated protein 41 homolog [K20184]
Bruce (110991979): baculoviral IAP repeat-containing protein 6 isoform X1 [K10586; EC 2.3.2.23]
Grasp65 (110992717): Golgi reassembly-stacking protein 2 [K26797]
Rab7 (110993745): ras-related protein Rab-7a [K07897; EC 3.6.5.2]
111004490: lysosome-associated membrane glycoprotein 1 [K06528]
CatD (110999719): lysosomal aspartic protease [K01379; EC 3.4.23.5]
Bcp (110999694): cathepsin L [K01365; EC 3.4.22.15]
CtsB (111001540): cathepsin B [K01363; EC 3.4.22.1]
